Organism: Xanthomonas oryzae pv. oryzae PXO99A. Proteins placed by automatic annotation (unreviewed entries).

Sub-pathway: glutaryl-CoA from L-lysine
Step 6 of 6: dihydrolipoyllysine-residue succinyltransferase (EC 2.3.1.61). Genes: sucB (PXO_01197, A0A0K0GL90)
  N(6)-[(R)-dihydrolipoyl]-L-lysyl-[protein] + succinyl-CoA = N(6)-[(R)-S(8)-succinyldihydrolipoyl]-L-lysyl-[protein] + CoA [RHEA:15213]

Pathway: L-lysine degradation via saccharopine pathway (amino-acid degradation) in Xanthomonas oryzae pv. oryzae PXO99A.
